CO2 fixation into oxaloacetate (anaplerotic)

Organism: Zea mays CML322
Source: MaizeGDB_E2P2_CML322 E2P2 pathway table (computationally predicted pathway/genome database)

Identifier: PWYQT-4429
Synonyms: CO2 fixation into oxaloacetic acid (anaplerotic)
Pathway class: CO2 Fixation
Evidence in the reference record: experimental
References: PMID 12913167

Summary (from the reference record of this pathway):
This anapleurotic pathway replenishes the intermediates of the TCA cycle II (plants and fungi). Whereas in the leaves of C4 and CAM plants, the phosphoenolpyruvate carboxylase catalyzes the primary fixation of atmospheric CO2, in most non-photosynthetic tissues and in the leaves of C3 plants, it is the major anapleurotic enzyme for the replenishement of intermediates of the TCA cycle via oxaloacetate. A number of genes have been identified in Arabidopsis thaliana that are predicted to encore phosphoenolpyruvate carboxylases [PMID 16283377]. However, to date, none of their gene products have been confirmed to catalyze the predicted activity.

Reactions in order:
1. CO2 + H2O <=> hydrogen carbonate + H+ (EC 4.2.1.1; RXN0-5224)
   enzyme: carbonic anhydrase, encoded by Zm00025ab039290, Zm00025ab039300, Zm00025ab085900, Zm00025ab095770, Zm00025ab103490, Zm00025ab104240, Zm00025ab164580, Zm00025ab164600, Zm00025ab182790, Zm00025ab204640, Zm00025ab327460, Zm00025ab403320
2. phosphoenolpyruvate + hydrogen carbonate => phosphate + oxaloacetate (EC 4.1.1.31; PEPCARBOX-RXN)
   enzyme: phosphoenolpyruvate carboxylase, encoded by Zm00025ab047700, Zm00025ab113570, Zm00025ab129980, Zm00025ab212470, Zm00025ab239260, Zm00025ab248070, Zm00025ab321040, Zm00025ab384480, Zm00025ab398330, Zm00025ab445880

Genes (22): Zm00025ab039290, Zm00025ab039300, Zm00025ab085900, Zm00025ab095770, Zm00025ab103490, Zm00025ab104240, Zm00025ab164580, Zm00025ab164600, Zm00025ab182790, Zm00025ab204640, Zm00025ab327460, Zm00025ab403320, Zm00025ab047700, Zm00025ab113570, Zm00025ab129980, Zm00025ab212470, Zm00025ab239260, Zm00025ab248070, Zm00025ab321040, Zm00025ab384480, Zm00025ab398330, Zm00025ab445880
